Organism: Mus musculus (translated from human by orthology)
Evidence: text mining, prediction, high-throughput screens or automatic expansion of pathway diagrams; not curated as such by hand

Text-mined or predicted regulation:
E2f4 (Transcription factor E2F4) regulates transcription of [this gene product] [HTRIdb, PAZAR, DoRothEA confidence D; PMID 17531812]
Transcription factors without a cited paper, each regulates transcription of [this gene product]: Atf2, Bach1, Bach2, E2f7, Tgif2 [ReMap, DoRothEA confidence D]; Ctcf, Esr1, Ets1, Fos, Foxa1, Gata2, Gata3, Hnf4a, Mitf, Stat1, Tal1, Tfap2c [PAZAR, DoRothEA confidence D]; Nr3c1 [ENCODE-proximal]; Pax6 [HOCOMOCO, ReMap, DoRothEA confidence C]; Znf263 [ENCODE-proximal, PAZAR, DoRothEA confidence D]

Target: Zfand5
Identifier: O88878
Protein name: AN1-type zinc finger protein 5